RNA polymerase - Pauljensenia hongkongensis
KEGG pathway phon03020
Organism: Pauljensenia hongkongensis (Prokaryotes > Bacteria > Actinomycetota > Pauljensenia)
The steps and any description are KEGG's general ones. This genome's genes are matched to them by orthology.
Only part of this genome's gene assignments is listed here.
Class: Genetic Information Processing > Transcription

Genes:
- BH719_04425: DNA-directed RNA polymerase subunit alpha [K03040; EC 2.7.7.6]
